Pathway: Phenylalanine metabolism - Mogibacterium neglectum
KEGG pathway mnl00360
Organism: Mogibacterium neglectum (Prokaryotes > Bacteria > Clostridia > Mogibacterium)
Derived from the reference map by orthology, which does not show that the pathway is active here.
Only part of this genome's gene assignments is listed here.
Class: Metabolism > Amino acid metabolism

## Reactions
Phenylpyruvate <=> L-Phenylalanine. L-Phenylalanine + 2-Oxoglutarate <=> Phenylpyruvate + L-Glutamate (R00694, EC 2.6.1.1, 2.6.1.9). Catalysed by histidinol-phosphate aminotransferase: hisC (QU661_07050); aspartate aminotransferase: QU661_01185.
